A KEGG organism pathway
Organism: Pendulispora brunnea (Prokaryotes > Bacteria > Myxococcota > Pendulispora)
Projected from a reference pathway through KEGG orthologs, so not all of it need apply to this organism.
Only part of this genome's gene assignments is listed here.

[Genes]
- gspD (LZC95_01875): general secretion pathway protein D [K02453]
- gspD (LZC95_15275): general secretion pathway protein D [K02453]
- gspD (LZC95_24100): general secretion pathway protein D [K02453]
- gspE (LZC95_15280): general secretion pathway protein E [K02454; EC 7.4.2.8]
- secA (LZC95_50485): preprotein translocase subunit SecA [K03070; EC 7.4.2.8]
- secF (LZC95_36090): preprotein translocase subunit SecF [K03074]
- secG (LZC95_12875): preprotein translocase subunit SecG [K03075]
- secY (LZC95_38510): preprotein translocase subunit SecY [K03076]
- ffh (LZC95_13940): signal recognition particle subunit SRP54 [K03106; EC 3.6.5.4]
- ftsY (LZC95_35830): fused signal recognition particle receptor [K03110]
- tatB (LZC95_10955): sec-independent protein translocase protein TatB [K03117]
- tatC (LZC95_10950): sec-independent protein translocase protein TatC [K03118]
- yajC (LZC95_36100): preprotein translocase subunit YajC [K03210]
- yidC (LZC95_40830): YidC/Oxa1 family membrane protein insertase [K03217]
- tssM (LZC95_37410): type VI secretion system protein ImpL [K11891]
- vgrG (LZC95_00390): type VI secretion system secreted protein VgrG [K11904]
- vgrG (LZC95_08335): type VI secretion system secreted protein VgrG [K11904]
- vgrG (LZC95_12495): type VI secretion system secreted protein VgrG [K11904]
- vgrG (LZC95_14425): type VI secretion system secreted protein VgrG [K11904]
- vgrG (LZC95_15450): type VI secretion system secreted protein VgrG [K11904]
- vgrG (LZC95_20175): type VI secretion system secreted protein VgrG [K11904]
- vgrG (LZC95_20370): type VI secretion system secreted protein VgrG [K11904]
- vgrG (LZC95_28545): type VI secretion system secreted protein VgrG [K11904]
- vgrG (LZC95_28680): type VI secretion system secreted protein VgrG [K11904]
- vgrG (LZC95_46350): type VI secretion system secreted protein VgrG [K11904]
- vgrG (LZC95_49470): type VI secretion system secreted protein VgrG [K11904]
- vgrG (LZC95_50400): type VI secretion system secreted protein VgrG [K11904]
- tssJ (LZC95_37420): type VI secretion system protein VasD [K11906]
- tssH (LZC95_37425): type VI secretion system protein VasG [K11907]

This pathway is Bacterial secretion system - Pendulispora brunnea.
KEGG pathway pbru03070
Class: Environmental Information Processing > Membrane transport
